One subsystem of fwgem Scytosiphon promiscuus MALE, a genome-scale metabolic model of Scytosiphon promiscuus: 3 reactions and 8 genes.

- N4-(β-N-acetyl-D-glucosaminyl)-L-asparagine + H2O => H+ + N-acetyl-β-glucosaminylamine + L-aspartate in the cytosol. N4-(beta-N-Acetyl-D-glucosaminyl)-L-asparagine amidohydrolase, encoded by (S_promiscuus_M_contig3_8756_1) or (S_promiscuus_M_contig13_2273_1).
- L-aspartate + 2-oxoglutarate <=> oxaloacetate + L-glutamate in the cytosol. L-Aspartate:2-oxoglutarate aminotransferase, encoded by (S_promiscuus_M_contig25_7269_1) or (S_promiscuus_M_contig27_8023_1) or (S_promiscuus_M_contig34_10656_1 and S_promiscuus_M_contig34_10657_1).
- L-asparagine + H2O => L-aspartate + ammonium in the cytosol. L-Asparagine amidohydrolase, encoded by (S_promiscuus_M_contig10_915_1) or (S_promiscuus_M_contig2_5304_1).

Subsystem: L-asparagine degradation III (mammalian)